Organism: Lolium perenne
Source: MapMan bin assignment (PLAZA 5.0)

Genes assigned to this bin (1):
- V3.Lp_chr2_0G11966

MapMan bin: DNA damage response > homologous recombination repair (HR) > Smc5-Smc6 complex > NSE1-NSE3-NSE4 subcomplex > component NSE3
Identifier: 14.3.6.2.3
Parent bin: DNA damage response > homologous recombination repair (HR) > Smc5-Smc6 complex > NSE1-NSE3-NSE4 subcomplex
